L-isoleucine biosynthesis in Rhinocladiella mackenziei CBS 650.93

Class: Amino-acid biosynthesis. Proteins placed by automatic annotation (unreviewed entries).

Sub-pathway: 2-oxobutanoate from L-threonine
Step 1 of 1: threonine ammonia-lyase (EC 4.3.1.19). Genes: Z518_10573 (A0A0D2I3S3)
  L-threonine = 2-oxobutanoate + NH4(+) [RHEA:22108]

Sub-pathway: L-isoleucine from 2-oxobutanoate
Step 1 of 4: acetolactate synthase (EC 2.2.1.6). Genes: Z518_06843 (A0A0D2IJ41)
  2 pyruvate + H(+) = (2S)-2-acetolactate + CO2 [RHEA:25249]
Step 2 of 4: ketol-acid reductoisomerase (NADP(+)) (EC 1.1.1.86); ketol-acid reductoisomerase [NAD(P)(+)] (EC 1.1.1.383). Genes: Z518_09946 (A0A0D2ICA0)
  (2R)-2,3-dihydroxy-3-methylbutanoate + NADP(+) = (2S)-2-acetolactate + NADPH + H(+) [RHEA:22068]
  (2R,3R)-2,3-dihydroxy-3-methylpentanoate + NADP(+) = (S)-2-ethyl-2-hydroxy-3-oxobutanoate + NADPH + H(+) [RHEA:13493]
Step 3 of 4: dihydroxy-acid dehydratase (EC 4.2.1.9). Genes: Z518_00708 (A0A0D2G4K3), Z518_04861 (A0A0D2JCP0)
  (2R)-2,3-dihydroxy-3-methylbutanoate = 3-methyl-2-oxobutanoate + H2O [RHEA:24809]
  (2R,3R)-2,3-dihydroxy-3-methylpentanoate = (S)-3-methyl-2-oxopentanoate + H2O [RHEA:27694]

Not placed at a step:
Other members. Genes: Z518_01733 (A0A0D2IXA6)
